Menaquinone biosynthesis in Paenimyroides aestuarii SCSIO 72103

Genome GCF_024628805.1 (Bacteroidota); 7 of 12 orthologous groups present.

- MenF, Isochorismate synthase (COG1169; EC 5.4.4.2): NPX36_RS09225 (WP_257498437.1, 350 aa)
- MenD, 2-succinyl-5-enolpyruvyl-6-hydroxy-3-cyclohexene-1-carboxylate synthase (COG1165; EC 2.2.1.9): NPX36_RS11350 (WP_257498823.1, 551 aa)
- MenH, 2-succinyl-6-hydroxy-2,4-cyclohexadiene-1-carboxylate synthase (COG0596; EC 4.2.99.20): NPX36_RS00160 (WP_257499432.1, 286 aa), NPX36_RS02120 (WP_257499791.1, 259 aa), NPX36_RS03160 (WP_257499977.1, 255 aa), NPX36_RS08240 (WP_257498258.1, 256 aa), NPX36_RS09055 (WP_257498412.1, 284 aa), NPX36_RS10885 (WP_257498730.1, 263 aa)
- MenE/FadK, O-succinylbenzoic acid-CoA ligase (COG0318; EC 6.2.1.26): NPX36_RS10065 (WP_257498584.1, 344 aa)
- MenB, 1,4-dihydroxy-2-naphthoyl-CoA synthase (COG0447; EC 4.1.3.36): NPX36_RS12405 (WP_257499036.1, 279 aa)
- FadM, 1,4-dihydroxy-2-naphthoyl-CoA hydrolase (COG0824; EC 3.1.2.28): NPX36_RS12870 (WP_257499128.1, 144 aa), NPX36_RS13760 (WP_257499303.1, 139 aa), NPX36_RS14325 (WP_257499400.1, 132 aa)
- MenA, 1,4-dihydroxy-2-naphthoate polyprenyltransferase (COG1575; EC 2.5.1.74): NPX36_RS10890 (WP_257498731.1, 301 aa)
Not found in this genome: MenC (COG1441), MqnA (COG1427), Add (COG1816), MtnN (COG0775), MqnD (COG2107)
